Enzyme classification > EC_1 oxidoreductases > EC_1.6 oxidoreductase acting on NADH or NADPH
Tarenaya hassleriana, MapMan bin assignment (PLAZA 5.0)

Identifier: 50.1.6
Parent bin: Enzyme classification > EC_1 oxidoreductases

Genes assigned to this bin (1):
- THA.LOC104799648
